Glycolysis / Gluconeogenesis in Streptomyces katrae S3
Subsystem of EMBL GEMs Streptomyces katrae S3, a genome-scale metabolic model of Streptomyces katrae S3. It holds 18 reactions and 32 genes.
The model file names no subsystems; reactions are grouped by the subsystem or pathway that their identifiers have in BiGG, VMH, KEGG or MetaCyc, so a group may be only a fragment of its pathway.

1. Alcohol dehydrogenase (ethanol, NADP), EC 1.1.1.1, 1.1.1.184, 1.1.1.2
   Ethanol + Nicotinamide adenine dinucleotide phosphate <-> Acetaldehyde + H+ + Nicotinamide adenine dinucleotide phosphate - reduced  (cytosol)
   Genes: WP_079424526.1 or WP_079429468.1

2. Enolase, EC 4.2.1.11
   D-Glycerate 2-phosphate <-> H2O + Phosphoenolpyruvate  (cytosol)
   Genes: WP_079427593.1

3. Pyruvate kinase, EC 2.7.1.40
   ADP + H+ + Phosphoenolpyruvate -> ATP + Pyruvate  (cytosol)
   Genes: WP_079425842.1 or WP_079426629.1

4. Fructose-bisphosphate aldolase, EC 4.1.2.13
   D-Fructose 1,6-bisphosphate <-> Dihydroxyacetone phosphate + Glyceraldehyde 3-phosphate  (cytosol)
   Genes: WP_079424272.1 or WP_079428286.1 or WP_079429495.1

5. Triose-phosphate isomerase, EC 5.3.1.1
   Dihydroxyacetone phosphate <-> Glyceraldehyde 3-phosphate  (cytosol)
   Genes: WP_079425711.1 or WP_079425713.1

6. Glyceraldehyde-3-phosphate dehydrogenase, EC 1.2.1.59
   Glyceraldehyde 3-phosphate + Nicotinamide adenine dinucleotide + Phosphate <-> 3-Phospho-D-glyceroyl phosphate + H+ + Nicotinamide adenine dinucleotide - reduced  (cytosol)
   Genes: WP_079424128.1 or WP_079424633.1 or WP_079425716.1

7. Phosphoglycerate kinase, EC 2.7.2.3
   3-Phospho-D-glycerate + ATP <-> 3-Phospho-D-glyceroyl phosphate + ADP  (cytosol)
   Genes: WP_079425713.1

8. Fructose-bisphosphatase, EC 3.1.3.11
   D-Fructose 1,6-bisphosphate + H2O -> D-Fructose 6-phosphate + Phosphate  (cytosol)
   Genes: WP_079429574.1 or WP_079429689.1

9. Glucose-6-phosphate isomerase, EC 5.3.1.9
   D-Glucose 6-phosphate <-> D-Fructose 6-phosphate  (cytosol)
   Genes: WP_079431649.1

10. Glycine-cleavage complex, EC 1.8.1.4
   Nicotinamide adenine dinucleotide + Dihydrolipolprotein -> H+ + Nicotinamide adenine dinucleotide - reduced + Lipoylprotein  (cytosol)
   Genes: WP_079429453.1 and WP_079430848.1

11. Hexokinase (D-glucose:ATP), EC 2.7.1.2
   ATP + D-Glucose -> ADP + D-Glucose 6-phosphate + H+  (cytosol)
   Genes: WP_045946881.1 or WP_079430267.1 or WP_079430451.1 or WP_079431986.1

12. PEPCK re, EC 4.1.1.32
   GTP + Oxaloacetate -> CO2 + GDP + Phosphoenolpyruvate  (cytosol)
   Genes: WP_079429487.1

13. Phosphoglycerate mutase, EC 5.4.2.12
   D-Glycerate 2-phosphate <-> 3-Phospho-D-glycerate  (cytosol)
   Genes: WP_045949386.1 or WP_079426879.1 or WP_079429016.1 or WP_079430824.1

14. 1,4-alpha-glucan branching enzyme (glycogen -> bglycogen), EC 2.4.1.18
   Glycogen -> Branching glycogen  (cytosol)
   Genes: WP_079429834.1

15. Glycogen debranching enzyme (bglycogen -> glycogen), EC 2.4.1.18
   Branching glycogen -> Glycogen  (cytosol)
   Genes: WP_079429866.1 or WP_079432017.1

16. Glycogen phosphorylase
   Glycogen + Phosphate -> D-Glucose 1-phosphate  (cytosol)
   Genes: WP_079429839.1

17. Glucose-1-phosphate adenylyltransferase, EC 2.7.7.27
   ATP + D-Glucose 1-phosphate + H+ -> ADPglucose + Diphosphate  (cytosol)

18. Glycogen synthase (ADPGlc), EC 2.4.1.21
   ADPglucose -> ADP + Glycogen + H+  (cytosol)
   Genes: WP_079430898.1

Genes: WP_079424526.1, WP_079429468.1, WP_079427593.1, WP_079424272.1, WP_079428286.1, WP_079429495.1, WP_079429574.1, WP_079429689.1, WP_079424128.1, WP_079424633.1, WP_079425716.1, WP_079429453.1, WP_079430848.1, WP_079429834.1, WP_079429839.1, WP_079430898.1, WP_079429866.1, WP_079432017.1, WP_045946881.1, WP_079430267.1, WP_079430451.1, WP_079431986.1, WP_079429487.1, WP_079431649.1, WP_079425713.1, WP_045949386.1, WP_079426879.1, WP_079429016.1, WP_079430824.1, WP_079425842.1, WP_079426629.1, WP_079425711.1